L-arabinan degradation in Periconia macrospinosa

Class: Glycan metabolism. Proteins placed by automatic annotation (unreviewed entries).

Other members. Genes: DM02DRAFT_541541 (A0A2V1D5T5), DM02DRAFT_478971 (A0A2V1D6Q0), DM02DRAFT_661404 (A0A2V1D7H3), DM02DRAFT_601125 (A0A2V1DAW2), DM02DRAFT_618278 (A0A2V1DCQ3), DM02DRAFT_535875 (A0A2V1DDI4), DM02DRAFT_563426 (A0A2V1DQB0)
